# Arthrobacter sp. YC-RL1

Carbohydrate-active enzymes of this genome, by CAZy family (locus or protein name [GenBank protein]).
Taxonomy ID: 1652545
Lineage: cellular organisms; Bacteria; Bacillati; Actinomycetota; Actinomycetes; Micrococcales; Micrococcaceae; Arthrobacter; unclassified Arthrobacter
Glycoside Hydrolases (GH) in 16 proteins; GlycosylTransferases (GT) in 31 proteins; Carbohydrate Esterases (CE) in 4 proteins; Carbohydrate-Binding Modules (CBM) in 3 proteins

GH1
  ATC04_15790 [ALQ31857.1]
GH3
  ATC04_16255 [ALQ31942.1]
  ATC04_13790 (fragment) [ALQ31515.1]
GH13
  ATC04_01890 [ALQ29413.1]
  ATC04_11555 [ALQ32398.1]
GH23
  ATC04_17955 [ALQ32542.1]
GH26
  ATC04_15130 [ALQ31752.1]
GH33
  ATC04_01630 [ALQ29368.1]
  ATC04_04020 [ALQ29794.1]
GH38
  ATC04_14955 [ALQ31721.1]
GH65
  ATC04_00440 [ALQ29162.1]
GHnc
  ATC04_05810 [ALQ30121.1]
  ATC04_18310 [ALQ32613.1]
  ATC04_18550 [ALQ32654.1]
GHnc+CBM50
  ATC04_15010 [ALQ31730.1]
GT1
  ATC04_06775 [ALQ30293.1]
GT2
  ATC04_11060 [ALQ31046.1]
  ATC04_06580 [ALQ32311.1]
  ATC04_00740 [ALQ29212.1]
  ATC04_13290 [ALQ32432.1]
  ATC04_10595 [ALQ30967.1]
  ATC04_09325 (fragment) [ALQ30738.1]
  ATC04_10520 (fragment) [ALQ30953.1]
  ATC04_10930 [ALQ32388.1]
  ATC04_01780 [ALQ29393.1]
  ATC04_10855 [ALQ31011.1]
  ATC04_09625 [ALQ30794.1]
  ATC04_10845 [ALQ31009.1]
GT4
  ATC04_10825 [ALQ31005.1]
  ATC04_00605 [ALQ32210.1]
  ATC04_13395 [ALQ31446.1]
  ATC04_10950 (fragment) [ALQ31027.1]
  ATC04_10860 [ALQ31012.1]
  ATC04_09780 [ALQ32367.1]
  ATC04_13375 [ALQ31443.1]
  ATC04_06290 [ALQ30209.1]
  ATC04_10885 [ALQ31016.1]
GT20
  ATC04_15385 [ALQ31796.1]
GT28
  ATC04_07345 [ALQ30394.1]
GT39
  ATC04_14160 [ALQ31582.1]
GT51
  ATC04_05090 [ALQ32294.1]
GT94
  ATC04_10850 [ALQ31010.1]
GT119
  ATC04_07340 [ALQ32330.1]
  ATC04_00530 [ALQ29179.1]
GTnc
  ATC04_14195 (fragment) [ALQ31589.1]
  ATC04_02365 [ALQ29492.1]
CE4
  ATC04_16800 [ALQ32033.1]
  ATC04_16765 [ALQ32498.1]
CE9
  ATC04_11765 [ALQ31166.1]
CE14
  ATC04_14315 [ALQ32456.1]
CBM50
  ATC04_07245 [ALQ30377.1]
CBM50+CBM50+CBM50+CBM50+CBM50+GH23
  ATC04_07275 [ALQ30382.1]